A KEGG organism pathway
Organism: Diabrotica virgifera virgifera (western corn rootworm) (Eukaryotes > Animals > Insects > Coleoptera)
Derived from the reference map by orthology, which does not show that the pathway is active here.

Reactions:
(Glc)3 (GlcNAc)2 (Man)9 (PP-Dol)1 + Protein asparagine => Dolichyl diphosphate + (Glc)3 (GlcNAc)2 (Man)9 (Asn)1. Protein asparagine + G00008 <=> Dolichyl diphosphate + G00009 (R05976, EC 2.4.99.18). Catalysed by dolichyl-diphosphooligosaccharide---protein glycosyltransferase: Stt3A (114326994), Stt3B (114330878); dolichyl-diphosphooligosaccharide---protein glycosyltransferase subunit 1 (ribophorin I): 114340472, 126890518; dolichyl-diphosphooligosaccharide---protein glycosyltransferase subunit DAD1/OST2: Dad1 (114335834); dolichyl-diphosphooligosaccharide---protein glycosyltransferase subunit DDOST/WBP1: Ost48 (114335270); dolichyl-diphosphooligosaccharide---protein glycosyltransferase subunit MAGT1/TUSC3: Ostgamma (114327149); oligosaccharyltransferase complex subunit OSTC: 114331159; transmembrane protein 258: kud (126892337); dolichyl-diphosphooligosaccharide--protein glycosyltransferase subunit KCP2: 114334550.
(GlcNAc)2 (Man)9 (Asn)1 => (GlcNAc)2 (Man)8 (Asn)1. H2O + G00011 <=> D-Mannose + G10694 (R06722, EC 3.2.1.209). Catalysed by endoplasmic reticulum Man9GlcNAc2 1,2-alpha-mannosidase: alpha-Man-Ib (114329217).
(GlcNAc)2 (Man)8 (Asn)1 => (GlcNAc)2 (Man)5 (Asn)1. G10694 + 3 H2O <=> G00012 + 3 D-Mannose (R12479, EC 3.2.1.113). Catalysed by mannosyl-oligosaccharide alpha-1,2-mannosidase: 126883295.
(GlcNAc)2 (Man)5 (Asn)1 => (GlcNAc)3 (Man)5 (Asn)1. UDP-N-acetyl-D-glucosamine + G00012 <=> UDP + G00013 (R05983, EC 2.4.1.101). Catalysed by alpha-1,3-mannosyl-glycoprotein beta-1,2-N-acetylglucosaminyltransferase: 114324411.
(GlcNAc)3 (Man)5 (Asn)1 => (GlcNAc)3 (Man)3 (Asn)1. G00013 + 2 H2O <=> G00014 + 2 alpha-D-Mannose (R05984, EC 3.2.1.114). Catalysed by alpha-mannosidase II: 126880396.
(GlcNAc)3 (Man)3 (Asn)1 => (GlcNAc)4 (Man)3 (Asn)1. UDP-N-acetyl-D-glucosamine + G00014 <=> UDP + G00015 (R05985, EC 2.4.1.143). Catalysed by alpha-1,6-mannosyl-glycoprotein beta-1,2-N-acetylglucosaminyltransferase: 114343906, 126887627, 126887628.
(GlcNAc)4 (Man)3 (Xyl)1 (Asn)1 => (GlcNAc)4 (LFuc)1 (Man)3 (Xyl)1 (Asn)1. GDP-L-fucose + G00179 <=> GDP + G13056 (R09318, EC 2.4.1.214). Catalysed by glycoprotein 3-alpha-L-fucosyltransferase: 126890792.
(Gal)1 (GlcNAc)3 (LFuc)1 (Man)3 (Asn)1 => (Gal)1 (GlcNAc)2 (LFuc)1 (Man)3 (Asn)1. G13057 + H2O <=> N-Acetyl-D-glucosamine + G13058 (R09323, EC 3.2.1.52). Catalysed by hexosaminidase: 114328431, 114332286, 126882028.
(GlcNAc)3 (LFuc)1 (Man)3 (Asn)1 => (GlcNAc)3 (LFuc)2 (Man)3. GDP-L-fucose + G10770 <=> GDP + G05477 (R11318, EC 2.4.1.214). Catalysed by glycoprotein 3-alpha-L-fucosyltransferase: 126890792.
(GlcNAc)3 (LFuc)2 (Man)3 => (GlcNAc)2 (LFuc)2 (Man)3 (Asn)1. G05477 + H2O <=> G10920 + N-Acetyl-D-glucosamine (R11317, EC 3.2.1.52). Catalysed by beta-hexosaminidase Fdl: Fdl (114325330), Nag3 (114325837).
UDP-N-acetyl-D-glucosamine + N-Acetyl-D-glucosaminyldiphosphodolichol <=> UDP + N,N'-Chitobiosyldiphosphodolichol (R05970, EC 2.4.1.141). Catalysed by beta-1,4-N-acetylglucosaminyltransferase: Alg13 (114325228); beta-1,4-N-acetylglucosaminyltransferase: Alg14 (126890897).
GDP-D-mannose + N,N'-Chitobiosyldiphosphodolichol <=> GDP + G00003 (R05972, EC 2.4.1.142). Catalysed by beta-1,4-mannosyltransferase: Alg1 (126889976).
GDP-D-mannose + G00003 <=> GDP + G00004 (R05973, EC 2.4.1.132). Catalysed by alpha-1,3/alpha-1,6-mannosyltransferase: 114341477, 126885913.
UDP-N-acetyl-D-glucosamine + G00015 <=> UDP + G00020 (R05987, EC 2.4.1.145). Catalysed by alpha-1,3-mannosylglycoprotein beta-1,4-N-acetylglucosaminyltransferase A/B: Mgat4a (126889477).
G00005 + GDP-D-mannose <=> G10526 + GDP (R06127, EC 2.4.1.131). Catalysed by alpha-1,2-mannosyltransferase: 126881956.
G10526 + GDP-D-mannose <=> G00006 + GDP (R06128, EC 2.4.1.131). Catalysed by alpha-1,2-mannosyltransferase: 126881956.
GDP-D-mannose + G00004 <=> GDP + G00005 (R06238, EC 2.4.1.257). Catalysed by alpha-1,3/alpha-1,6-mannosyltransferase: 114341477, 126885913.
Dolichyl phosphate D-mannose + G00006 <=> Dolichyl phosphate + G10595 (R06258, EC 2.4.1.258). Catalysed by alpha-1,3-mannosyltransferase: Alg3 (114325253).
Dolichyl phosphate D-mannose + G10596 <=> Dolichyl phosphate + G10597 (R06260, EC 2.4.1.260). Catalysed by alpha-1,6-mannosyltransferase: 126889631.
Dolichyl phosphate D-mannose + G10597 <=> Dolichyl phosphate + G00007 (R06261, EC 2.4.1.261). Catalysed by alpha-1,2-mannosyltransferase: 114331172.

Interactions and regulation (reference wiring, genes placed by orthology):
Key: -> activation, -| inhibition, => induced expression, =| repressed expression, --- binding, -+- dissociation, ..> indirect effect, -/- lost interaction, ... state change.
alpha-Man-Ib is linked to 126883295 [MAN1A_C] (relation type not given)
126883295 [MAN1A_C] is linked to 114324411 [MGAT1] (relation type not given)
114324411 [MGAT1] is linked to 126880396 [MAN2] (relation type not given)
126880396 [MAN2] is linked to 114343906 [MGAT2]/126887627 [MGAT2]/126887628 [MGAT2] (relation type not given)
126890792 [glycoprotein 3-alpha-L-fucosyltransferase] is linked to Hexo1 group (Hexo1, Hexo2, 114329869 [HEXA_B], 114329988 [HEXA_B]) (relation type not given)

Other genes on the map:
114329869: beta-hexosaminidase subunit beta [K12373; EC 3.2.1.52]
114329988: beta-hexosaminidase subunit beta [K12373; EC 3.2.1.52]
Hexo1 (126888032): chitooligosaccharidolytic beta-N-acetylglucosaminidase [K12373; EC 3.2.1.52]
Hexo2 (126890654): chitooligosaccharidolytic beta-N-acetylglucosaminidase [K12373; EC 3.2.1.52]

Name of this pathway: Various types of N-glycan biosynthesis - Diabrotica virgifera virgifera (western corn rootworm)
KEGG pathway dvv00513
Class: Metabolism > Glycan biosynthesis and metabolism
